Calvin cycle in Apostasia shenzhenica

Class: Carbohydrate biosynthesis. Proteins placed by automatic annotation (unreviewed entries).

Member: phosphoribulokinase (EC 2.7.1.19). Genes: AXF42_Ash000935 (A0A2I0ATG9)
  D-ribulose 5-phosphate + ATP = D-ribulose 1,5-bisphosphate + ADP + H(+) [RHEA:19365]
